Urea cycle in Natrialba aegyptia DSM 13077

Class: Nitrogen metabolism. Proteins placed by automatic annotation (unreviewed entries).

Sub-pathway: L-ornithine and urea from L-arginine
Step 1 of 1: arginase (EC 3.5.3.1). Genes: C480_12066 (M0B1Y3)
  L-arginine + H2O = urea + L-ornithine [RHEA:20569]
